Organism: Medicago truncatula
Source: PlantRegMap
Method: promoter scan with the factor's binding motif, no further support

Genes with the motif in their promoter (1592):
Medtr0003s0630, Medtr0004s0260, Medtr0004s0510, Medtr0009s0240, Medtr0013s0290, Medtr0014s0250, Medtr0015s0130, Medtr0015s0160, Medtr0019s0340, Medtr0020s0020, Medtr0021s0270, Medtr0027s0180, Medtr0030s0060, Medtr0040s0150, Medtr0049s0090, Medtr0053s0020, Medtr0054s0190, Medtr0061s0080, Medtr0065s0150, Medtr0069s0080, Medtr0073s0020, Medtr0078s0060, Medtr0083s0120, Medtr0087s0040, Medtr0092s0100,
Medtr0095s0070, Medtr0108s0020, Medtr0111s0030, Medtr0132s0050, Medtr0144s0060, Medtr0170s0030, Medtr0172s0010, Medtr0177s0060, Medtr0202s0040, Medtr0230s0010, Medtr0237s0020, Medtr0238s0020, Medtr0240s0050, Medtr0280s0030, Medtr0286s0010, Medtr0286s0050, Medtr0302s0040, Medtr0339s0020, Medtr0376s0020, Medtr0380s0040, Medtr0419s0020, Medtr0475s0030, Medtr0511s0020, Medtr0644s0030, Medtr0663s0060,
Medtr0666s0020, Medtr0681s0020, Medtr0684s0020, Medtr0723s0010, Medtr0732s0040, Medtr0735s0010, Medtr0775s0020, Medtr0840s0010, Medtr0958s0010, Medtr0968s0020, Medtr1009s0010, Medtr1134s0010, Medtr1168s0010, Medtr1279s0010, Medtr1304s0010, Medtr1336s0010, Medtr1361s0010, Medtr1394s0010, Medtr1399s0010, Medtr1503s0010, Medtr1509s0010, Medtr1576s0010, Medtr1690s0010, Medtr1759s0010, Medtr1784s0010,
Medtr1882s0010, Medtr1906s0010, Medtr1g007320, Medtr1g007480, Medtr1g007640, Medtr1g007830, Medtr1g008240, Medtr1g009610, Medtr1g011680, Medtr1g012360, Medtr1g013000, Medtr1g013320, Medtr1g013350, Medtr1g014080, Medtr1g014110, Medtr1g017250, Medtr1g017260, Medtr1g017670, Medtr1g017900, Medtr1g019625, Medtr1g020000, Medtr1g021100, Medtr1g021230, Medtr1g021280, Medtr1g022005,
Medtr1g022030, Medtr1g022325, Medtr1g022330, Medtr1g023830, Medtr1g023910, Medtr1g024085, Medtr1g025290, Medtr1g025630, Medtr1g025830, Medtr1g025920, Medtr1g026100, Medtr1g026240, Medtr1g026310, Medtr1g026430, Medtr1g026770, Medtr1g026940, Medtr1g026950, Medtr1g027460, Medtr1g027950, Medtr1g027960, Medtr1g028150, Medtr1g028250, Medtr1g029340, Medtr1g029720, Medtr1g029850,
Medtr1g031660, Medtr1g031790, Medtr1g031800, Medtr1g032240, Medtr1g032760, Medtr1g034000, Medtr1g034450, Medtr1g035710, Medtr1g035850, Medtr1g036570, Medtr1g038885, Medtr1g038900, Medtr1g039380, Medtr1g040560, Medtr1g042800, Medtr1g043830, Medtr1g043840, Medtr1g044095, Medtr1g044690, Medtr1g047100, Medtr1g047160, Medtr1g049370, Medtr1g050462, Medtr1g050502, Medtr1g050508,
Medtr1g050538, Medtr1g050570, Medtr1g051155, Medtr1g051240, Medtr1g051285, Medtr1g051380, Medtr1g052175, Medtr1g052575, Medtr1g052890, Medtr1g053160, Medtr1g053575, Medtr1g053955, Medtr1g053970, Medtr1g054465, Medtr1g054525, Medtr1g054670, Medtr1g056460, Medtr1g059590, Medtr1g059840, Medtr1g059880, Medtr1g059890, Medtr1g060500, Medtr1g060520, Medtr1g060720, Medtr1g061330,
Medtr1g061540, Medtr1g061730, Medtr1g061900, Medtr1g063100, Medtr1g063210, Medtr1g067020, Medtr1g069195, Medtr1g069445, Medtr1g069465, Medtr1g070050, Medtr1g070110, Medtr1g071380, Medtr1g071530, Medtr1g072140, Medtr1g072550, Medtr1g072990, Medtr1g073480, Medtr1g073490, Medtr1g074070, Medtr1g074230, Medtr1g074380, Medtr1g075330, Medtr1g075440, Medtr1g076210, Medtr1g076750,
Medtr1g077090, Medtr1g077540, Medtr1g078190, Medtr1g078210, Medtr1g079740, Medtr1g080020, Medtr1g080472, Medtr1g081230, Medtr1g081425, Medtr1g081440, Medtr1g081660, Medtr1g081710, Medtr1g082760, Medtr1g083060, Medtr1g085100, Medtr1g085150, Medtr1g086000, Medtr1g086010, Medtr1g086330, Medtr1g086480, Medtr1g086740, Medtr1g086750, Medtr1g087015, Medtr1g087470, Medtr1g088180,
Medtr1g088230, Medtr1g088955, Medtr1g089280, Medtr1g090723, Medtr1g090750, Medtr1g090813, Medtr1g092670, Medtr1g092680, Medtr1g093210, Medtr1g093280, Medtr1g094010, Medtr1g094065, Medtr1g094260, Medtr1g094635, Medtr1g094730, Medtr1g095360, Medtr1g095680, Medtr1g095703, Medtr1g097270, Medtr1g097400, Medtr1g097910, Medtr1g098160, Medtr1g098510, Medtr1g098550, Medtr1g100375,
Medtr1g100385, Medtr1g101015, Medtr1g101283, Medtr1g102335, Medtr1g102520, Medtr1g102920, Medtr1g103260, Medtr1g103450, Medtr1g104820, Medtr1g105710, Medtr1g106700, Medtr1g106770, Medtr1g106775, Medtr1g107215, Medtr1g107350, Medtr1g107355, Medtr1g107455, Medtr1g107475, Medtr1g107520, Medtr1g107525, Medtr1g108550, Medtr1g108690, Medtr1g109090, Medtr1g110260, Medtr1g112700,
Medtr1g112720, Medtr1g112950, Medtr1g113050, Medtr1g114600, Medtr1g115260, Medtr1g115440, Medtr1g115465, Medtr1g115540, Medtr1g117010, Medtr1g471070, Medtr1g492910, Medtr1g495735, Medtr2g005110, Medtr2g005340, Medtr2g005455, Medtr2g006390, Medtr2g006930, Medtr2g006960, Medtr2g007610, Medtr2g007890, Medtr2g008220, Medtr2g008410, Medtr2g008840, Medtr2g009810, Medtr2g009960,
Medtr2g009990, Medtr2g010090, Medtr2g010120, Medtr2g010490, Medtr2g010520, Medtr2g010930, Medtr2g010980, Medtr2g012480, Medtr2g012533, Medtr2g012640, Medtr2g012650, Medtr2g013030, Medtr2g013140, Medtr2g013535, Medtr2g014410, Medtr2g014680, Medtr2g015210, Medtr2g015700, Medtr2g015760, Medtr2g015875, Medtr2g017540, Medtr2g017550, Medtr2g018020, Medtr2g018290, Medtr2g018820,
Medtr2g019320, Medtr2g020380, Medtr2g020520, Medtr2g020950, Medtr2g022200, Medtr2g022210, Medtr2g022560, Medtr2g023220, Medtr2g024290, Medtr2g025180, Medtr2g025315, Medtr2g026630, Medtr2g026715, Medtr2g028440, Medtr2g028880, Medtr2g030260, Medtr2g030895, Medtr2g035480, Medtr2g035740, Medtr2g036320, Medtr2g037320, Medtr2g037710, Medtr2g037790, Medtr2g039450, Medtr2g039880,
Medtr2g039903, Medtr2g039930, Medtr2g040050, Medtr2g040060, Medtr2g040350, Medtr2g040580, Medtr2g040960, Medtr2g041280, Medtr2g042460, Medtr2g042470, Medtr2g042520, Medtr2g043150, Medtr2g043890, Medtr2g044180, Medtr2g044320, Medtr2g045305, Medtr2g046590, Medtr2g047070, Medtr2g047200, Medtr2g047865, Medtr2g047975, Medtr2g048860, Medtr2g049530, Medtr2g049577, Medtr2g049990,
Medtr2g054130, Medtr2g055010, Medtr2g055320, Medtr2g058330, Medtr2g059540, Medtr2g059760, Medtr2g060720, Medtr2g061020, Medtr2g064440, Medtr2g064450, Medtr2g064700, Medtr2g064760, Medtr2g066010, Medtr2g066810, Medtr2g066860, Medtr2g067320, Medtr2g068890, Medtr2g068990, Medtr2g069420, Medtr2g071700, Medtr2g071725, Medtr2g072450, Medtr2g072560, Medtr2g072740, Medtr2g072850,
Medtr2g072860, Medtr2g073570, Medtr2g076330, Medtr2g076340, Medtr2g076610, Medtr2g078010, Medtr2g078200, Medtr2g079560, Medtr2g079800, Medtr2g079980, Medtr2g081250, Medtr2g081330, Medtr2g081360, Medtr2g081370, Medtr2g082185, Medtr2g083440, Medtr2g083800, Medtr2g086650, Medtr2g086780, Medtr2g086880, Medtr2g087400, Medtr2g087445, Medtr2g088240, Medtr2g088670, Medtr2g088720,
Medtr2g089020, Medtr2g089470, Medtr2g089765, Medtr2g090035, Medtr2g090120, Medtr2g090165, Medtr2g090175, Medtr2g090295, Medtr2g091135, Medtr2g091275, Medtr2g093050, Medtr2g093060, Medtr2g094150, Medtr2g094740, Medtr2g095290, Medtr2g095340, Medtr2g095480, Medtr2g095880, Medtr2g095960, Medtr2g096940, Medtr2g098015, Medtr2g098230, Medtr2g098240, Medtr2g098830, Medtr2g099400,
Medtr2g099820, Medtr2g099890, Medtr2g100000, Medtr2g100680, Medtr2g100690, Medtr2g100870, Medtr2g101675, Medtr2g102227, Medtr2g102273, Medtr2g104210, Medtr2g104420, Medtr2g104790, Medtr2g104930, Medtr2g105100, Medtr2g105770, Medtr2g435540, Medtr2g436580, Medtr2g436940, Medtr2g437460, Medtr2g449770, Medtr2g450160, Medtr2g450710, Medtr2g451430, Medtr2g461200, Medtr2g461320,
Medtr3g007710, Medtr3g008430, Medtr3g009360, Medtr3g010010, Medtr3g010110, Medtr3g010120, Medtr3g010260, Medtr3g010640, Medtr3g011100, Medtr3g011140, Medtr3g011350, Medtr3g011570, Medtr3g011680, Medtr3g015120, Medtr3g016340, Medtr3g019060, Medtr3g019290, Medtr3g023720, Medtr3g025550, Medtr3g025960, Medtr3g026240, Medtr3g026750, Medtr3g026910, Medtr3g026920, Medtr3g028590,
Medtr3g028640, Medtr3g029550, Medtr3g029720, Medtr3g030480, Medtr3g031030, Medtr3g031320, Medtr3g031740, Medtr3g034540, Medtr3g040260, Medtr3g045410, Medtr3g045440, Medtr3g048420, Medtr3g049440, Medtr3g049530, Medtr3g050110, Medtr3g051170, Medtr3g051280, Medtr3g051920, Medtr3g052770, Medtr3g054330, Medtr3g055220, Medtr3g056565, Medtr3g058460, Medtr3g058560, Medtr3g058970,
Medtr3g061900, Medtr3g063410, Medtr3g064930, Medtr3g065010, Medtr3g065370, Medtr3g065705, Medtr3g067433, Medtr3g067437, Medtr3g067665, Medtr3g067745, Medtr3g067880, Medtr3g067935, Medtr3g072180, Medtr3g073340, Medtr3g073390, Medtr3g074620, Medtr3g074670, Medtr3g077160, Medtr3g077200, Medtr3g077860, Medtr3g077990, Medtr3g078380, Medtr3g078480, Medtr3g078780, Medtr3g079550,
Medtr3g079980, Medtr3g080280, Medtr3g080330, Medtr3g080455, Medtr3g080530, Medtr3g080690, Medtr3g081240, Medtr3g082160, Medtr3g083620, Medtr3g086230, Medtr3g087250, Medtr3g087590, Medtr3g087700, Medtr3g088380, Medtr3g088460, Medtr3g088515, Medtr3g088650, Medtr3g090180, Medtr3g091270, Medtr3g091360, Medtr3g091650, Medtr3g092670, Medtr3g093185, Medtr3g095720, Medtr3g096940,
Medtr3g097080, Medtr3g097290, Medtr3g098290, Medtr3g098310, Medtr3g098490, Medtr3g099010, Medtr3g099100, Medtr3g099600, Medtr3g099950, Medtr3g100080, Medtr3g100150, Medtr3g100690, Medtr3g102790, Medtr3g105730, Medtr3g105780, Medtr3g105950, Medtr3g106900, Medtr3g106920, Medtr3g106930, Medtr3g107730, Medtr3g107800, Medtr3g108270, Medtr3g108490, Medtr3g109932, Medtr3g109982,
Medtr3g110010, Medtr3g110172, Medtr3g110185, Medtr3g110530, Medtr3g111210, Medtr3g113090, Medtr3g113260, Medtr3g114010, Medtr3g114610, Medtr3g114700, Medtr3g114890, Medtr3g115510, Medtr3g116120, Medtr3g116250, Medtr3g116595, Medtr3g116670, Medtr3g117010, Medtr3g117140, Medtr3g117530, Medtr3g117580, Medtr3g117680, Medtr3g117890, Medtr3g118200, Medtr3g118370, Medtr3g118520,
Medtr3g436690, Medtr3g436830, Medtr3g448540, Medtr3g449390, Medtr3g450160, Medtr3g450670, Medtr3g450690, Medtr3g452790, Medtr3g452810, Medtr3g462600, Medtr3g462780, Medtr3g463620, Medtr3g464170, Medtr3g464310, Medtr3g464660, Medtr3g464720, Medtr3g467390, Medtr3g467550, Medtr4g005070, Medtr4g005410, Medtr4g005500, Medtr4g006290, Medtr4g006560, Medtr4g007540, Medtr4g007580,
Medtr4g007850, Medtr4g010060, Medtr4g010100, Medtr4g010650, Medtr4g011200, Medtr4g011820, Medtr4g013240, Medtr4g013265, Medtr4g014480, Medtr4g014760, Medtr4g016630, Medtr4g017250, Medtr4g017410, Medtr4g019670, Medtr4g019950, Medtr4g019990, Medtr4g020460, Medtr4g020630, Medtr4g021037, Medtr4g021280, Medtr4g021760, Medtr4g023470, Medtr4g023860, Medtr4g024890, Medtr4g025930,
Medtr4g026070, Medtr4g026500, Medtr4g027245, Medtr4g027400, Medtr4g027450, Medtr4g028080, Medtr4g028240, Medtr4g030060, Medtr4g032300, Medtr4g033230, Medtr4g033265, Medtr4g033275, Medtr4g035330, Medtr4g035830, Medtr4g036275, Medtr4g036335, Medtr4g036385, Medtr4g036455, Medtr4g036465, Medtr4g036500, Medtr4g037575, Medtr4g039410, Medtr4g040020, Medtr4g040410, Medtr4g044463,
Medtr4g045800, Medtr4g046090, Medtr4g046723, Medtr4g049480, Medtr4g049830, Medtr4g050190, Medtr4g050490, Medtr4g051330, Medtr4g051625, Medtr4g051702, Medtr4g051880, Medtr4g052920, Medtr4g052930, Medtr4g052940, Medtr4g053360, Medtr4g054240, Medtr4g054960, Medtr4g056340, Medtr4g056560, Medtr4g057120, Medtr4g058710, Medtr4g059530, Medtr4g061120, Medtr4g061240, Medtr4g062410,
Medtr4g063285, Medtr4g063410, Medtr4g063620, Medtr4g064897, Medtr4g064933, Medtr4g064963, Medtr4g065050, Medtr4g065085, Medtr4g065445, Medtr4g066100, Medtr4g066210, Medtr4g066300, Medtr4g067180, Medtr4g067340, Medtr4g068520, Medtr4g069680, Medtr4g069840, Medtr4g070200, Medtr4g071060, Medtr4g071230, Medtr4g072790, Medtr4g073010, Medtr4g073660, Medtr4g073700, Medtr4g074140,
Medtr4g074170, Medtr4g075680, Medtr4g076525, Medtr4g076530, Medtr4g077100, Medtr4g078250, Medtr4g078410, Medtr4g078683, Medtr4g079280, Medtr4g079330, Medtr4g080700, Medtr4g082883, Medtr4g082970, Medtr4g084000, Medtr4g084040, Medtr4g084480, Medtr4g084910, Medtr4g085740, Medtr4g085930, Medtr4g086220, Medtr4g087270, Medtr4g087690, Medtr4g087955, Medtr4g088800, Medtr4g088905,
Medtr4g090610, Medtr4g090990, Medtr4g091020, Medtr4g091470, Medtr4g092050, Medtr4g092880, Medtr4g093080, Medtr4g093250, Medtr4g093845, Medtr4g094215, Medtr4g094240, Medtr4g094428, Medtr4g094508, Medtr4g094528, Medtr4g094640, Medtr4g094832, Medtr4g094880, Medtr4g095075, Medtr4g095390, Medtr4g095710, Medtr4g096870, Medtr4g097540, Medtr4g098700, Medtr4g098710, Medtr4g098990,
Medtr4g099050, Medtr4g099450, Medtr4g100350, Medtr4g100510, Medtr4g100900, Medtr4g101050, Medtr4g101190, Medtr4g102290, Medtr4g102440, Medtr4g103350, Medtr4g103390, Medtr4g104690, Medtr4g104830, Medtr4g105010, Medtr4g105020, Medtr4g105110, Medtr4g105200, Medtr4g105550, Medtr4g106800, Medtr4g107210, Medtr4g107530, Medtr4g108640, Medtr4g109490, Medtr4g109590, Medtr4g109720,
Medtr4g112570, Medtr4g112580, Medtr4g112790, Medtr4g114120, Medtr4g114720, Medtr4g114920, Medtr4g115160, Medtr4g115510, Medtr4g115610, Medtr4g116170, Medtr4g116480, Medtr4g116890, Medtr4g117120, Medtr4g117350, Medtr4g117610, Medtr4g117670, Medtr4g118640, Medtr4g119380, Medtr4g119422, Medtr4g120080, Medtr4g120300, Medtr4g120720, Medtr4g120880, Medtr4g121940, Medtr4g121960,
Medtr4g122090, Medtr4g122580, Medtr4g122750, Medtr4g122880, Medtr4g123010, Medtr4g123460, Medtr4g124470, Medtr4g124530, Medtr4g124770, Medtr4g125080, Medtr4g126070, Medtr4g126200, Medtr4g126260, Medtr4g126310, Medtr4g127440, Medtr4g127570, Medtr4g127690, Medtr4g127770, Medtr4g127970, Medtr4g128080, Medtr4g128840, Medtr4g129010, Medtr4g129020, Medtr4g130190, Medtr4g130350,
Medtr4g131740, Medtr4g131810, Medtr4g132910, Medtr4g133550, Medtr4g133780, Medtr4g133870, Medtr4g478250, Medtr5g004630, Medtr5g004870, Medtr5g004910, Medtr5g005990, Medtr5g006660, Medtr5g006795, Medtr5g007340, Medtr5g007870, Medtr5g009630, Medtr5g010040, Medtr5g010060, Medtr5g010110, Medtr5g010140, Medtr5g010160, Medtr5g010770, Medtr5g010870, Medtr5g010910, Medtr5g011220,
Medtr5g012660, Medtr5g013170, Medtr5g013900, Medtr5g013940, Medtr5g013980, Medtr5g014490, Medtr5g015280, Medtr5g015350, Medtr5g015470, Medtr5g016370, Medtr5g016480, Medtr5g016560, Medtr5g016590, Medtr5g018610, Medtr5g018755, Medtr5g019350, Medtr5g019420, Medtr5g019760, Medtr5g019910, Medtr5g020580, Medtr5g021410, Medtr5g021520, Medtr5g022430, Medtr5g022440, Medtr5g023100,
Medtr5g023480, Medtr5g023960, Medtr5g024350, Medtr5g024500, Medtr5g024540, Medtr5g024650, Medtr5g024810, Medtr5g024930, Medtr5g024960, Medtr5g024973, Medtr5g024990, Medtr5g025060, Medtr5g025500, Medtr5g026040, Medtr5g026390, Medtr5g026400, Medtr5g027180, Medtr5g027520, Medtr5g028010, Medtr5g028020, Medtr5g030750, Medtr5g031760, Medtr5g032150, Medtr5g032340, Medtr5g032360,
Medtr5g032760, Medtr5g033780, Medtr5g034230, Medtr5g034290, Medtr5g035590, Medtr5g036365, Medtr5g036420, Medtr5g037170, Medtr5g037190, Medtr5g038970, Medtr5g039900, Medtr5g041040, Medtr5g041680, Medtr5g042620, Medtr5g043160, Medtr5g043215, Medtr5g043620, Medtr5g044170, Medtr5g046245, Medtr5g046260, Medtr5g046670, Medtr5g047230, Medtr5g047910, Medtr5g048280, Medtr5g048870,
Medtr5g049620, Medtr5g049800, Medtr5g049820, Medtr5g053280, Medtr5g053290, Medtr5g053540, Medtr5g053950, Medtr5g054680, Medtr5g054910, Medtr5g055550, Medtr5g055650, Medtr5g055680, Medtr5g055720, Medtr5g056620, Medtr5g056650, Medtr5g056670, Medtr5g057020, Medtr5g057460, Medtr5g057690, Medtr5g058140, Medtr5g058600, Medtr5g060780, Medtr5g061460, Medtr5g061825, Medtr5g062340,
Medtr5g062800, Medtr5g063040, Medtr5g063730, Medtr5g063950, Medtr5g064150, Medtr5g065270, Medtr5g065560, Medtr5g065720, Medtr5g066150, Medtr5g066187, Medtr5g067270, Medtr5g067290, Medtr5g067510, Medtr5g067980, Medtr5g068050, Medtr5g068260, Medtr5g068940, Medtr5g069070, Medtr5g069690, Medtr5g069950, Medtr5g070030, Medtr5g070500, Medtr5g070670, Medtr5g072250, Medtr5g072450,
Medtr5g073165, Medtr5g073280, Medtr5g076800, Medtr5g076860, Medtr5g077770, Medtr5g077870, Medtr5g078140, Medtr5g078235, Medtr5g078290, Medtr5g079470, Medtr5g079730, Medtr5g080010, Medtr5g080590, Medtr5g080640, Medtr5g080680, Medtr5g080800, Medtr5g081090, Medtr5g081370, Medtr5g081480, Medtr5g082130, Medtr5g082490, Medtr5g082730, Medtr5g082860, Medtr5g083050, Medtr5g083370,
Medtr5g084550, Medtr5g084823, Medtr5g084840, Medtr5g085313, Medtr5g087500, Medtr5g087630, Medtr5g087635, Medtr5g088210, Medtr5g088490, Medtr5g088780, Medtr5g089890, Medtr5g090315, Medtr5g090850, Medtr5g091230, Medtr5g091240, Medtr5g091900, Medtr5g092010, Medtr5g093190, Medtr5g093365, Medtr5g093570, Medtr5g094850, Medtr5g095420, Medtr5g096850, Medtr5g097310, Medtr5g097330,
Medtr5g097970, Medtr5g098530, Medtr5g098860, Medtr5g460920, Medtr6g003970, Medtr6g003980, Medtr6g004340, Medtr6g005040, Medtr6g005150, Medtr6g005260, Medtr6g007490, Medtr6g007653, Medtr6g007660, Medtr6g007757, Medtr6g008015, Medtr6g008140, Medtr6g009410, Medtr6g009540, Medtr6g011360, Medtr6g012740, Medtr6g012870, Medtr6g012960, Medtr6g013475, Medtr6g015000, Medtr6g015220,
Medtr6g015320, Medtr6g016640, Medtr6g016650, Medtr6g016670, Medtr6g016850, Medtr6g016870, Medtr6g016915, Medtr6g017215, Medtr6g018680, Medtr6g018710, Medtr6g023600, Medtr6g024105, Medtr6g024205, Medtr6g024380, Medtr6g025740, Medtr6g026970, Medtr6g027390, Medtr6g027890, Medtr6g033315, Medtr6g033435, Medtr6g033910, Medtr6g034270, Medtr6g034680, Medtr6g034945, Medtr6g039370,
Medtr6g042420, Medtr6g043850, Medtr6g043860, Medtr6g045260, Medtr6g046370, Medtr6g046540, Medtr6g047590, Medtr6g051380, Medtr6g051405, Medtr6g051425, Medtr6g052340, Medtr6g052740, Medtr6g053030, Medtr6g053040, Medtr6g057520, Medtr6g059330, Medtr6g059680, Medtr6g059690, Medtr6g060120, Medtr6g065425, Medtr6g065980, Medtr6g069200, Medtr6g069850, Medtr6g070940, Medtr6g071140,
Medtr6g072100, Medtr6g074890, Medtr6g077460, Medtr6g077540, Medtr6g077970, Medtr6g079200, Medtr6g079450, Medtr6g079590, Medtr6g079780, Medtr6g079790, Medtr6g079830, Medtr6g080910, Medtr6g081240, Medtr6g081745, Medtr6g083270, Medtr6g083780, Medtr6g084710, Medtr6g084900, Medtr6g084940, Medtr6g086675, Medtr6g086685, Medtr6g086805, Medtr6g087290, Medtr6g088740, Medtr6g088745,
Medtr6g090515, Medtr6g092533, Medtr6g092930, Medtr6g093160, Medtr6g452880, Medtr6g453400, Medtr6g461770, Medtr6g462630, Medtr6g463780, Medtr6g464190, Medtr6g464450, Medtr6g465030, Medtr6g477860, Medtr6g478000, Medtr7g005910, Medtr7g006110, Medtr7g006120, Medtr7g006470, Medtr7g009090, Medtr7g010130, Medtr7g010180, Medtr7g010870, Medtr7g012010, Medtr7g012020, Medtr7g012790,
Medtr7g013590, Medtr7g014410, Medtr7g015240, Medtr7g015970, Medtr7g016010, Medtr7g017130, Medtr7g017170, Medtr7g017400, Medtr7g017690, Medtr7g018110, Medtr7g018290, Medtr7g018490, Medtr7g018590, Medtr7g019160, Medtr7g021000, Medtr7g021440, Medtr7g022050, Medtr7g022360, Medtr7g023030, Medtr7g023590, Medtr7g024020, Medtr7g025080, Medtr7g026640, Medtr7g028432, Medtr7g028755,
Medtr7g028920, Medtr7g029455, Medtr7g029630, Medtr7g029655, Medtr7g031710, Medtr7g031830, Medtr7g031847, Medtr7g032630, Medtr7g033710, Medtr7g034265, Medtr7g034550, Medtr7g034745, Medtr7g034795, Medtr7g038990, Medtr7g039530, Medtr7g039540, Medtr7g044920, Medtr7g050450, Medtr7g050860, Medtr7g051020, Medtr7g051210, Medtr7g051870, Medtr7g052280, Medtr7g053070, Medtr7g053110,
Medtr7g053160, Medtr7g053200, Medtr7g055787, Medtr7g055793, Medtr7g055963, Medtr7g056290, Medtr7g056353, Medtr7g056403, Medtr7g056700, Medtr7g056817, Medtr7g057130, Medtr7g057460, Medtr7g057470, Medtr7g057480, Medtr7g057490, Medtr7g059225, Medtr7g059290, Medtr7g060475, Medtr7g060680, Medtr7g062650, Medtr7g062880, Medtr7g064170, Medtr7g065220, Medtr7g065860, Medtr7g066010,
Medtr7g066490, Medtr7g066850, Medtr7g068700, Medtr7g070030, Medtr7g070240, Medtr7g070280, Medtr7g070500, Medtr7g072210, Medtr7g072710, Medtr7g072987, Medtr7g074240, Medtr7g075810, Medtr7g075910, Medtr7g077380, Medtr7g078005, Medtr7g079050, Medtr7g079110, Medtr7g079180, Medtr7g079290, Medtr7g079410, Medtr7g080230, Medtr7g080260, Medtr7g080270, Medtr7g080380, Medtr7g080480,
Medtr7g081180, Medtr7g081360, Medtr7g081410, Medtr7g082590, Medtr7g082780, Medtr7g083010, Medtr7g083520, Medtr7g083540, Medtr7g083970, Medtr7g084360, Medtr7g084560, Medtr7g084730, Medtr7g084840, Medtr7g085340, Medtr7g085850, Medtr7g086030, Medtr7g086140, Medtr7g086160, Medtr7g086190, Medtr7g086260, Medtr7g086770, Medtr7g088590, Medtr7g089060, Medtr7g089090, Medtr7g089440,
Medtr7g089470, Medtr7g090160, Medtr7g090340, Medtr7g090730, Medtr7g090740, Medtr7g090930, Medtr7g091500, Medtr7g091520, Medtr7g091560, Medtr7g091590, Medtr7g091790, Medtr7g093150, Medtr7g093170, Medtr7g094050, Medtr7g094060, Medtr7g094350, Medtr7g095310, Medtr7g095890, Medtr7g096150, Medtr7g096720, Medtr7g096730, Medtr7g097230, Medtr7g098050, Medtr7g098170, Medtr7g098700,
Medtr7g099130, Medtr7g099800, Medtr7g100020, Medtr7g100170, Medtr7g100750, Medtr7g100870, Medtr7g101070, Medtr7g102980, Medtr7g103360, Medtr7g103370, Medtr7g103610, Medtr7g104980, Medtr7g105250, Medtr7g105270, Medtr7g106040, Medtr7g106150, Medtr7g106330, Medtr7g107070, Medtr7g108535, Medtr7g108730, Medtr7g108868, Medtr7g108890, Medtr7g109070, Medtr7g109860, Medtr7g110370,
Medtr7g110600, Medtr7g110630, Medtr7g110920, Medtr7g111000, Medtr7g111380, Medtr7g111390, Medtr7g111700, Medtr7g113650, Medtr7g114270, Medtr7g114490, Medtr7g114640, Medtr7g115040, Medtr7g115470, Medtr7g116960, Medtr7g116965, Medtr7g117410, Medtr7g117580, Medtr7g117620, Medtr7g117890, Medtr7g118040, Medtr7g405770, Medtr7g405830, Medtr7g406840, Medtr7g407040, Medtr7g451610,
Medtr7g461350, Medtr7g498320, Medtr8g005720, Medtr8g005880, Medtr8g006430, Medtr8g006800, Medtr8g007155, Medtr8g007285, Medtr8g007435, Medtr8g009590, Medtr8g010150, Medtr8g010750, Medtr8g011575, Medtr8g011580, Medtr8g011890, Medtr8g012200, Medtr8g012620, Medtr8g012990, Medtr8g013045, Medtr8g013095, Medtr8g013900, Medtr8g014320, Medtr8g014600, Medtr8g015130, Medtr8g015290,
Medtr8g015340, Medtr8g015860, Medtr8g016260, Medtr8g016650, Medtr8g017060, Medtr8g018280, Medtr8g018747, Medtr8g018910, Medtr8g020860, Medtr8g020915, Medtr8g021010, Medtr8g021340, Medtr8g022050, Medtr8g022760, Medtr8g023140, Medtr8g023320, Medtr8g023640, Medtr8g023700, Medtr8g024350, Medtr8g026860, Medtr8g027305, Medtr8g027465, Medtr8g027515, Medtr8g027785, Medtr8g027910,
Medtr8g028435, Medtr8g028550, Medtr8g028555, Medtr8g028710, Medtr8g030680, Medtr8g031170, Medtr8g031380, Medtr8g032250, Medtr8g033290, Medtr8g033420, Medtr8g036200, Medtr8g037145, Medtr8g037355, Medtr8g038340, Medtr8g038550, Medtr8g039290, Medtr8g039570, Medtr8g039980, Medtr8g040043, Medtr8g040320, Medtr8g040390, Medtr8g040740, Medtr8g041570, Medtr8g042640, Medtr8g042650,
Medtr8g042780, Medtr8g046460, Medtr8g052350, Medtr8g058250, Medtr8g058593, Medtr8g059115, Medtr8g059325, Medtr8g061030, Medtr8g061130, Medtr8g061160, Medtr8g061280, Medtr8g062180, Medtr8g062455, Medtr8g062750, Medtr8g063100, Medtr8g063110, Medtr8g063810, Medtr8g063820, Medtr8g065960, Medtr8g066860, Medtr8g067030, Medtr8g067700, Medtr8g069250, Medtr8g069770, Medtr8g069990,
Medtr8g070010, Medtr8g070060, Medtr8g070580, Medtr8g070590, Medtr8g071180, Medtr8g071940, Medtr8g072640, Medtr8g072790, Medtr8g073545, Medtr8g073720, Medtr8g074760, Medtr8g074780, Medtr8g077000, Medtr8g078200, Medtr8g078690, Medtr8g078840, Medtr8g078870, Medtr8g079130, Medtr8g079840, Medtr8g080140, Medtr8g080470, Medtr8g081020, Medtr8g085380, Medtr8g086080, Medtr8g086270,
Medtr8g086605, Medtr8g088200, Medtr8g088310, Medtr8g089670, Medtr8g089970, Medtr8g090105, Medtr8g091265, Medtr8g091920, Medtr8g092080, Medtr8g093040, Medtr8g093970, Medtr8g094100, Medtr8g094290, Medtr8g095080, Medtr8g096070, Medtr8g096190, Medtr8g096840, Medtr8g098675, Medtr8g098695, Medtr8g098940, Medtr8g098995, Medtr8g099045, Medtr8g099575, Medtr8g099725, Medtr8g100000,
Medtr8g100040, Medtr8g100105, Medtr8g101470, Medtr8g101710, Medtr8g101910, Medtr8g101920, Medtr8g101990, Medtr8g103730, Medtr8g104320, Medtr8g104330, Medtr8g104420, Medtr8g104430, Medtr8g105250, Medtr8g105540, Medtr8g105580, Medtr8g106140, Medtr8g106630, Medtr8g106820, Medtr8g106840, Medtr8g107280, Medtr8g107440, Medtr8g107620, Medtr8g442840, Medtr8g446750, Medtr8g447080,
Medtr8g447090, Medtr8g461080, Medtr8g463210, Medtr8g463900, Medtr8g463990, Medtr8g464770, Medtr8g465110, Medtr8g465970, Medtr8g466420, Medtr8g467110, Medtr8g468820, Medtr8g468940, Medtr8g468960, Medtr8g469540, Medtr8g469960, Medtr8g470950, Medtr8g471060

Regulon: Medtr8g077950 targets
